Pathway: Mitophagy - animal - Drosophila miranda
KEGG pathway dmn04137
Organism: Drosophila miranda (Eukaryotes > Animals > Insects > Diptera)
Projected from a reference pathway through KEGG orthologs, so not all of it need apply to this organism.
Class: Cellular Processes > Transport and catabolism

Interactions and regulation (reference wiring, genes placed by orthology):
Smurf/108159624 [SMURF] activates the complex of RpL40 group (RpL40, RpS27A, 108153453 [UBB_C], 108157008 [UBB_C]) + Marf group (Marf, Miro, Tom70, 108158971 [FKBP8], 117189440 [FKBP8], 108158512 [TOM70], 108158577 [TOM70], 108164843 [TOM70], 108165159 [TOM70]) by ubiquitination.
108152934 [MARCH5] group (108152934 [MARCH5], 108154023 [MARCH5], 108157133 [MARCH5], 117185798 [MARCH5]) activates the complex of RpL40 group + Marf group by ubiquitination.
The complex of Pink1 + Tom40 group (Tom40, tomboy40, 117192929 [TOM40], 117192930 [TOM40], 117192931 [TOM40], 117192932 [TOM40]) + Tom70 group (Tom70, 108158512 [TOM70], 108158577 [TOM70], 108164843 [TOM70], 108165159 [TOM70]) + Tom20 group (Tom20, tomboy20, 108153984 [TOM20], 108161266 [TOM20]) + 108159723 [TOM7] group (108159723 [TOM7], 108161596 [TOM7], 108162758 [TOM7], 117188144 [TOM7], 117190131 [TOM7]) activates sinah/sina, ari-1 and Atg6.
The complex of Pink1 + Tom40 group + Tom70 group + Tom20 group + 108159723 [TOM7] group activates park by phosphorylation.
ari-1 activates the complex of RpL40 group + Marf group by ubiquitination.
sinah/sina activates the complex of RpL40 group + Marf group by ubiquitination.
park activates the complex of RpL40 group + Marf group by ubiquitination.
park inhibits Marf.
Marf binds Opa1/117193156 [OPA1].
HUWE1 activates the complex of RpL40 group + Marf group by ubiquitination.
Mul1/108161461 [MUL1] activates the complex of RpL40 group + Marf group by ubiquitination.
Usp8 activates park.
Usp30 inhibits Marf group.
CkIIalpha group (CkIIalpha, CkIIbeta, Ssl, 108151220 [CSNK2B], 108153595 [CSNK2B], 108160825 [CSNK2B], 117193490 [CSNK2B], 117193494 [CSNK2B], 117194089 [CSNK2B]) inhibits 108161490 [FUNDC1]/108161593 [FUNDC1]/108161614 [FUNDC1] by phosphorylation.
108161490 [FUNDC1]/108161593 [FUNDC1]/108161614 [FUNDC1] binds Atg8a/108157438 [GABARAP].
Src64B inhibits 108161490 [FUNDC1]/108161593 [FUNDC1]/108161614 [FUNDC1] by phosphorylation.
Pgam5/Pgam5-2 inhibits 108161490 [FUNDC1]/108161593 [FUNDC1]/108161614 [FUNDC1] by dephosphorylation.
BNIP3 binds Atg8a/108157438 [GABARAP].
PEK activates eIF2alpha by phosphorylation.
eIF2alpha activates crc.
crc induces expression of park.
Ras85D/Ras64B indirectly activates sima.
sima induces expression of BNIP3.
bsk activates 108160413 [JUN] by phosphorylation.
108158971 [FKBP8]/117189440 [FKBP8] binds Atg8a/108157438 [GABARAP].
Mul1/108161461 [MUL1] binds Atg8a/108157438 [GABARAP].
108158194 [SAM50] group (108158194 [SAM50], 117189350 [SAM50], 117190071 [SAM50], 117190073 [SAM50]) binds Atg8a/108157438 [GABARAP].
108160085 [PHB2]/117189430 [PHB2] binds Atg8a/108157438 [GABARAP].
108152136 [MTX]/108155463 [MTX] binds Atg8a/108157438 [GABARAP].
Rabex-5 activates Rab5.
The complex of Mon1 + Ccz1 activates 108155645 [RAB7A]/117187088 [RAB7A]/117187090 [RAB7A].
Fis1 activates Tbc1d15-17.
Tbc1d15-17 activates 108155645 [RAB7A]/117187088 [RAB7A]/117187090 [RAB7A].

Genes:
Pink1 (108154768): uncharacterized protein LOC108154768 [K05688; EC 2.7.11.1]
108159723: mitochondrial import receptor subunit TOM7 homolog [K17771]
108161596: mitochondrial import receptor subunit TOM7 homolog [K17771]
108162758: mitochondrial import receptor subunit TOM7 homolog [K17771]
117188144: mitochondrial import receptor subunit TOM7 homolog [K17771]
117190131: mitochondrial import receptor subunit TOM7 homolog [K17771]
Tom40 (108164574): mitochondrial import receptor subunit TOM40 homolog 1 [K11518]
tomboy40 (117187863): mitochondrial import receptor subunit TOM40 homolog 1 [K11518]
117192929: mitochondrial import receptor subunit TOM40 homolog 1-like [K11518]
117192930: mitochondrial import receptor subunit TOM40 homolog 2-like [K11518]
117192931: mitochondrial import receptor subunit TOM40 homolog 1-like [K11518]
117192932: mitochondrial import receptor subunit TOM40 homolog 1-like [K11518]
Tom20 (108153332): mitochondrial import receptor subunit TOM20 homolog B [K17770]
108153984: mitochondrial import receptor subunit TOM20 homolog [K17770]
tomboy20 (108157509): mitochondrial import receptor subunit TOM20 homolog [K17770]
108161266: mitochondrial import receptor subunit TOM20 homolog [K17770]
108158512: mitochondrial import receptor subunit TOM70-like [K17768]
108158577: mitochondrial import receptor subunit TOM70-like [K17768]
Tom70 (108163383): mitochondrial import receptor subunit TOM70 [K17768]
108164843: mitochondrial import receptor subunit TOM70-like [K17768]
108165159: mitochondrial import receptor subunit TOM70-like [K17768]
park (108152308): E3 ubiquitin-protein ligase parkin [K04556; EC 2.3.2.31]
108152934: E3 ubiquitin-protein ligase MARCH5 [K10660; EC 2.3.2.27]
108154023: E3 ubiquitin-protein ligase MARCH5-like [K10660; EC 2.3.2.27]
108157133: E3 ubiquitin-protein ligase MARCH5 [K10660; EC 2.3.2.27]
117185798: E3 ubiquitin-protein ligase MARCH5 isoform X2 [K10660; EC 2.3.2.27]
108159624: E3 ubiquitin-protein ligase Smurf1 [K04678; EC 2.3.2.26]
Smurf (117187817): E3 ubiquitin-protein ligase Smurf1 [K04678; EC 2.3.2.26]
Mul1 (108152778): mitochondrial E3 ubiquitin protein ligase 1 [K15688; EC 2.3.2.27]
108161461: mitochondrial E3 ubiquitin protein ligase 1-like [K15688; EC 2.3.2.27]
HUWE1 (108156105): E3 ubiquitin-protein ligase HUWE1 isoform X1 [K10592; EC 2.3.2.26]
sinah (108151597): probable E3 ubiquitin-protein ligase sinah [K04506; EC 2.3.2.27]
sina (108151599): E3 ubiquitin-protein ligase sina [K04506; EC 2.3.2.27]
ari-1 (108161471): potential E3 ubiquitin-protein ligase ariadne-1 [K11968; EC 2.3.2.31]
Marf (108156230): transmembrane GTPase Marf isoform X1 [K06030; EC 3.6.5.-]
Miro (108154879): mitochondrial Rho GTPase isoform X1 [K07870; EC 3.6.5.-]
RpL40 (108161758): ubiquitin-60S ribosomal protein L40 [K02927]
RpS27A (108161615): ubiquitin-40S ribosomal protein S27a [K02977]
108153453: LOW QUALITY PROTEIN: uncharacterized protein LOC108153453 [K08770]
108157008: polyubiquitin-C [K08770]
IKKepsilon (108163389): serine/threonine-protein kinase TBK1 [K05410; EC 2.7.11.10]
108157438: gamma-aminobutyric acid receptor-associated protein [K08341]
Atg8a (108164796): gamma-aminobutyric acid receptor-associated protein [K08341]
Atg6 (108154884): beclin-1-like protein [K08334]
Usp8 (108155450): ubiquitin carboxyl-terminal hydrolase 8 isoform X1 [K11839; EC 3.4.19.12]
Usp30 (108154920): ubiquitin carboxyl-terminal hydrolase 30 homolog [K11851; EC 3.4.19.12]
Pgam5 (108154538): serine/threonine-protein phosphatase Pgam5, mitochondrial isoform X1 [K15637; EC 3.1.3.16]
Pgam5-2 (108158318): serine/threonine-protein phosphatase Pgam5, mitochondrial [K15637; EC 3.1.3.16]
CkIIalpha (108154925): casein kinase II subunit alpha [K03097; EC 2.7.11.1]
108151220: casein kinase II subunit beta'-like [K03115]
108153595: casein kinase II subunit beta'-like [K03115]
CkIIbeta (108156598): casein kinase II subunit beta isoform X4 [K03115]
Ssl (108158218): suppressor-of-stellate-like protein [K03115]
108160825: casein kinase II subunit beta' [K03115]
117193490: suppressor-of-stellate-like protein [K03115]
117193494: suppressor-of-stellate-like protein [K03115]
117194089: casein kinase II subunit beta'-like [K03115]
Src64B (108152166): tyrosine-protein kinase Src64B isoform X1 [K05704; EC 2.7.10.2]
108161490: uncharacterized protein LOC108161490 [K17986]
108161593: uncharacterized protein LOC108161593 [K17986]
108161614: FUN14 domain-containing protein 2 [K17986]
BNIP3 (108151526): uncharacterized protein LOC108151526 isoform X1 [K15464]
108158971: peptidyl-prolyl cis-trans isomerase FKBP8 [K09574; EC 5.2.1.8]
117189440: peptidyl-prolyl cis-trans isomerase FKBP8-like [K09574; EC 5.2.1.8]
108158194: SAM50-like protein CG7639 [K07277]
117189350: SAM50-like protein CG7639 [K07277]
117190071: SAM50-like protein CG7639 [K07277]
117190073: SAM50-like protein CG7639 [K07277]
108160085: prohibitin-2 isoform X2 [K17081]
117189430: prohibitin-2-like [K17081]
108152136: metaxin-2 isoform X2 [K17776]
108155463: metaxin-1 homolog isoform X1 [K17776]
PEK (108156119): eukaryotic translation initiation factor 2-alpha kinase isoform X1 [K08860; EC 2.7.11.1]
eIF2alpha (108152123): eukaryotic translation initiation factor 2 subunit 1 [K03237]
crc (108163164): uncharacterized protein LOC108163164 isoform X1 [K04374]
bsk (108161325): stress-activated protein kinase JNK isoform X1 [K04440; EC 2.7.11.24]
108160413: LOW QUALITY PROTEIN: transcription factor AP-1 [K04448]
Ras85D (108154114): ras-like protein 1 [K07827]
Ras64B (108152687): ras-like protein 2 [K07830]
sima (108154915): protein similar isoform X2 [K08268]
foxo (108156556): forkhead box protein O isoform X1 [K09408]
Rabex-5 (108153191): rab5 GDP/GTP exchange factor [K20131]
Rab5 (108163427): ras-related protein Rab-5B [K07888, K07889]
Mon1 (108162032): vacuolar fusion protein MON1 homolog A [K20195]
Ccz1 (108153219): vacuolar fusion protein CCZ1 homolog [K27045]
108155645: ras-related protein Rab-7a [K07897; EC 3.6.5.2]
117187088: ras-related protein Rab-7a-like [K07897; EC 3.6.5.2]
117187090: ras-related protein Rab-7a-like [K07897; EC 3.6.5.2]
Tbc1d15-17 (108161697): TBC1 domain family member 17 [K20168]
Fis1 (117188961): mitochondrial fission 1 protein [K17969]
Atg9 (108159145): autophagy-related protein 9A [K17907]
117189451: autophagy-related protein 9A-like [K17907]
Opa1 (108158573): dynamin-like 120 kDa protein, mitochondrial isoform X1 [K17079; EC 3.6.5.5]
117193156: dynamin-like 120 kDa protein, mitochondrial isoform X1 [K17079; EC 3.6.5.5]
108158733: transitional endoplasmic reticulum ATPase TER94 isoform X2 [K13525]
117190209: transitional endoplasmic reticulum ATPase TER94-like isoform X1 [K13525]
